A KEGG organism pathway
Organism: Spiroplasma alleghenense (Prokaryotes > Bacteria > Mycoplasmatota > Spiroplasma)
Derived from the reference map by orthology, which does not show that the pathway is active here.

## Genes
rpoB (SALLE_v1c00470): DNA-directed RNA polymerase subunit beta [K03043; EC 2.7.7.6]
rpoC (SALLE_v1c00480): DNA-directed RNA polymerase subunit beta' [K03046; EC 2.7.7.6]
rpoA (SALLE_v1c03600): DNA-directed RNA polymerase subunit alpha [K03040; EC 2.7.7.6]
rpoE (SALLE_v1c02330): DNA directed RNA polymerase subunit delta [K03048]

This pathway is RNA polymerase - Spiroplasma alleghenense.
KEGG pathway salx03020
Class: Genetic Information Processing > Transcription
